# Glycine, serine and threonine metabolism - Geobacillus genomosp. 3
KEGG pathway gjf00260
Organism: Geobacillus genomosp. 3 (Prokaryotes > Bacteria > Bacilli > Geobacillus)
Projected from a reference pathway through KEGG orthologs, so not all of it need apply to this organism.
Class: Metabolism > Amino acid metabolism

Serine is derived from 3-phospho-D-glycerate, an intermediate of glycolysis, and glycine is derived from serine. Threonine is an essential amino acid, which animals cannot synthesize. In bacteria and plants, threonine is derived from aspartate.

## Threonine biosynthesis, aspartate => homoserine => threonine (module M00018, complete in this genome)
(1) L-Aspartate => 4-Phospho-L-aspartate. ATP + L-Aspartate <=> ADP + 4-Phospho-L-aspartate (R00480, EC 2.7.2.4). Catalysed by aspartate kinase: M493_06480, M493_16545.
(2) 4-Phospho-L-aspartate => L-Aspartate 4-semialdehyde. L-Aspartate 4-semialdehyde + Orthophosphate + NADP+ <=> 4-Phospho-L-aspartate + NADPH + H+ (R02291, EC 1.2.1.11). Catalysed by aspartate-semialdehyde dehydrogenase: M493_06475.
(3) L-Aspartate 4-semialdehyde <=> L-Homoserine. L-Homoserine + NAD+ <=> L-Aspartate 4-semialdehyde + NADH + H+ (R01773, EC 1.1.1.3). Catalysed by homoserine dehydrogenase: M493_15435. Alternatively: L-Homoserine + NADP+ <=> L-Aspartate 4-semialdehyde + NADPH + H+ (R01775, EC 1.1.1.3). Catalysed by homoserine dehydrogenase: M493_15435.
(4) L-Homoserine => O-Phospho-L-homoserine. ATP + L-Homoserine <=> ADP + O-Phospho-L-homoserine (R01771, EC 2.7.1.39). Catalysed by homoserine kinase: M493_15425.
(5) O-Phospho-L-homoserine => L-Threonine. O-Phospho-L-homoserine + H2O <=> L-Threonine + Orthophosphate (R01466, EC 4.2.3.1). Catalysed by threonine synthase: M493_09085, M493_15430.

## Glycine cleavage system (module M00621, complete in this genome)
(1) Glycine + Lipoylprotein <=> [Protein]-S8-aminomethyldihydrolipoyllysine + CO2 (R03425, EC 1.4.4.2). Catalysed by glycine cleavage system P protein (glycine dehydrogenase) subunit 1: M493_12585; glycine cleavage system P protein (glycine dehydrogenase) subunit 2: M493_12580.
(2) [Protein]-S8-aminomethyldihydrolipoyllysine + Tetrahydrofolate <=> Dihydrolipoylprotein + 5,10-Methylenetetrahydrofolate + Ammonia (R04125, EC 2.1.2.10). Catalysed by glycine cleavage system T protein (aminomethyltransferase): M493_12590.
(3) Dihydrolipoylprotein => Lipoylprotein. Dihydrolipoylprotein + NAD+ <=> Lipoylprotein + NADH + H+ (R03815, EC 1.8.1.4). Catalysed by dihydrolipoyl dehydrogenase: M493_05385, M493_12335.
(4) From the substrate of step 2: Glycine + Tetrahydrofolate => Ammonia + 5,10-Methylenetetrahydrofolate. Glycine + Tetrahydrofolate + NAD+ <=> 5,10-Methylenetetrahydrofolate + Ammonia + CO2 + NADH + H+ (R01221, EC 1.4.1.27). Catalysed by glycine cleavage system P protein (glycine dehydrogenase) subunit 1: M493_12585; glycine cleavage system P protein (glycine dehydrogenase) subunit 2: M493_12580; dihydrolipoyl dehydrogenase: M493_05385, M493_12335; glycine cleavage system T protein (aminomethyltransferase): M493_12590; glycine cleavage system H protein: M493_15635.

## Serine biosynthesis, glycerate-3P => serine (module M00020, partly present)
(1) 3-Phospho-D-glycerate <=> 3-Phosphonooxypyruvate. 3-Phospho-D-glycerate + NAD+ <=> 3-Phosphonooxypyruvate + NADH + H+ (R01513, EC 1.1.1.95). Catalysed by D-3-phosphoglycerate dehydrogenase / 2-oxoglutarate reductase: M493_10080, M493_11600.
(2) 3-Phosphonooxypyruvate <=> O-Phospho-L-serine. O-Phospho-L-serine + 2-Oxoglutarate <=> 3-Phosphonooxypyruvate + L-Glutamate (R04173, EC 2.6.1.52). Catalysed by phosphoserine aminotransferase: M493_03385.
(3) O-Phospho-L-serine => L-Serine. Reaction R00582. No gene is listed for this step.

## Further reactions
* Glycine <=> L-Serine. 5,10-Methylenetetrahydrofolate + Glycine + H2O <=> Tetrahydrofolate + L-Serine (R00945, EC 2.1.2.1). Catalysed by glycine hydroxymethyltransferase: M493_17615.
* L-Serine => Pyruvate. L-Serine <=> Pyruvate + Ammonia (R00220, EC 4.3.1.17, 4.3.1.19). Catalysed by L-serine dehydratase: M493_06010, M493_06015; threonine dehydratase: M493_08225, M493_09160.
* L-Cystathionine <=> L-Cysteine. L-Cystathionine + H2O <=> L-Cysteine + Ammonia + 2-Oxobutanoate (R01001, EC 4.4.1.1). Catalysed by cystathionine gamma-lyase / homocysteine desulfhydrase: M493_13170.
* L-Threonine => 2-Oxobutanoate. L-Threonine <=> 2-Oxobutanoate + Ammonia (R00996, EC 4.3.1.19). Catalysed by threonine dehydratase: M493_08225, M493_09160.
* D-Serine <=> Pyruvate. D-Serine <=> Pyruvate + Ammonia (R00221, EC 4.3.1.18). Catalysed by D-serine dehydratase: M493_09895.
* L-Serine => Phosphatidylserine. CDP-diacylglycerol + L-Serine <=> CMP + Phosphatidylserine (R01800, EC 2.7.8.8). Catalysed by CDP-diacylglycerol---serine O-phosphatidyltransferase: M493_13115.
* L-Serine => L-Tryptophan. L-Serine + Indoleglycerol phosphate <=> L-Tryptophan + D-Glyceraldehyde 3-phosphate + H2O (R02722, EC 4.2.1.20). Catalysed by tryptophan synthase alpha chain: trpA (M493_11315); tryptophan synthase beta chain: M493_10750, M493_11320.
* D-Glycerate => 2-Phospho-D-glycerate. D-Glycerate + ATP <=> 2-Phospho-D-glycerate + ADP (R08572, EC 2.7.1.165). Catalysed by glycerate 2-kinase: M493_18200.
* 2-Phospho-D-glycerate <=> 3-Phospho-D-glycerate (R01518, EC 5.4.2.12). Catalysed by 2,3-bisphosphoglycerate-independent phosphoglycerate mutase: M493_15915.

## Compounds on the reference map, across all species
CO2; Ammonia; Pyruvate; Glycine; Glyoxylate; L-Aspartate; L-Serine; L-Tryptophan; L-Cysteine; Tetrahydrofolate; 2-Oxobutanoate; Choline; 5,10-Methylenetetrahydrofolate; Hydroxypyruvate; L-Threonine; 3-Phospho-D-glycerate; Sarcosine; D-Glycerate; L-Homoserine; Creatine; 5-Aminolevulinate; L-Aspartate 4-semialdehyde; Methylglyoxal; Betaine aldehyde; Guanidinoacetate; 2-Phospho-D-glycerate; Betaine; D-Serine; 1,3-Diaminopropane; O-Phospho-L-serine; N,N-Dimethylglycine; O-Phospho-L-homoserine; [Protein]-S8-aminomethyldihydrolipoyllysine; Aminoacetone; Lipoylprotein; L-Cystathionine; Phosphatidylserine; Dihydrolipoylprotein; 4-Phospho-L-aspartate; (R)-1-Aminopropan-2-ol; 3-Phosphonooxypyruvate; L-2,4-Diaminobutanoate; L-2-Amino-3-oxobutanoic acid; L-Allothreonine; Ectoine; N(gamma)-Acetyldiaminobutyrate; 5-Hydroxyectoine; N(alpha)-Acetyl-L-2,4-diaminobutyrate

## Modules complete in this genome
* Threonine biosynthesis, aspartate => homoserine => threonine (M00018)
* Glycine cleavage system (M00621)

## Related pathways
* Glycolysis / Gluconeogenesis; Citrate cycle (TCA cycle); Purine metabolism; Alanine, aspartate and glutamate metabolism; Cysteine and methionine metabolism; Valine, leucine and isoleucine biosynthesis; Lysine biosynthesis; Arginine and proline metabolism; Cyanoamino acid metabolism; D-Amino acid metabolism; Glycerophospholipid metabolism; Pyruvate metabolism; Glyoxylate and dicarboxylate metabolism; Propanoate metabolism; Methane metabolism; Porphyrin metabolism; Sulfur metabolism
